One subsystem of SRR22360817_bin.21 (ParkinsonLab/Chicken_microbiome), a genome-scale metabolic model of Candidatus Gallimonas intestinavium: 3 reactions and 2 genes.

reaction | equation | compartment | EC | gene rule | PMID
2-Phospho-D-glycerate 2,3-phosphomutase | 2-Phospho-D-glycerate <=> 3-Phosphoglycerate | cytosol | 5.4.2.12 | k141_79354_2509_3663 | -
5,10-Methylenetetrahydrofolate:glycine hydroxymethyltransferase | H2O + Glycine + 5-10-Methylenetetrahydrofolate <=> L-Serine + Tetrahydrofolate | cytosol | 2.1.2.1 | k141_151965_5302_4289 | -
5,10-methylenetetrahydromethanopterin:glycine hydroxymethyltransferase | L-Serine + H4MPT => H2O + Glycine + 5,10-Methylenetetrahydromethanopterin | cytosol | 2.1.2.1 | k141_151965_5302_4289 | - Closed in the default model.

Genes: k141_151965_5302_4289, k141_79354_2509_3663

Subsystem: photorespiration II